EMBL GEMs Francisella persica ATCC VR 331: Transport, extracellular
Organism: Francisella persica ATCC VR 331
33 reactions and 11 genes.
The model file names no subsystems; reactions are grouped by the subsystem or pathway that their identifiers have in BiGG, VMH, KEGG or MetaCyc, so a group may be only a fragment of its pathway.

- Acetaldehyde [extracellular space] <=> Acetaldehyde [cytosol]. Acetaldehyde reversible transport, spontaneous (no gene).
- L-Arginine [extracellular space] <=> L-Arginine [cytosol]. ARGtiDF, no gene assigned.
- Benzoate [extracellular space] <=> Benzoate [cytosol]. Benzoate transport (diffusion), spontaneous (no gene).
- CO2 [extracellular space] <=> CO2 [cytosol]. CO2 transporter via diffusion, spontaneous (no gene).
- Cytidine [extracellular space] + Sodium [extracellular space] => Cytidine [cytosol] + Sodium [cytosol]. Cytidine transport in via sodium symport, encoded by WP_064460666.1.
- Deoxyadenosine [extracellular space] + H+ [extracellular space] => Deoxyadenosine [cytosol] + H+ [cytosol]. Deoxyadenosine transport in via proton symport, encoded by WP_064460666.1.
- ATP [cytosol] + H2O [cytosol] + Meso-2,6-Diaminoheptanedioate [extracellular space] => Meso-2,6-Diaminoheptanedioate [cytosol] + ADP [cytosol] + H+ [cytosol] + Phosphate [cytosol]. M-diaminopimelic acid ABC transport, no gene assigned.
- Deoxycytidine [extracellular space] + H+ [extracellular space] => Deoxycytidine [cytosol] + H+ [cytosol]. Deoxycytidine transport in via proton symport, encoded by WP_064460666.1.
- ATP [cytosol] + H2O [cytosol] + Deoxyribose [extracellular space] => ADP [cytosol] + H+ [cytosol] + Phosphate [cytosol] + Deoxyribose [cytosol]. Deoxyribose transport via ABC system, no gene assigned.
- Deoxyuridine [extracellular space] + H+ [extracellular space] => Deoxyuridine [cytosol] + H+ [cytosol]. Deoxyuridine transport in via proton symport, encoded by WP_064460666.1.
- Ethanolamine [extracellular space] <=> Ethanolamine [cytosol]. Ethanolamine transport via diffusion  extracellular, no gene assigned.
- D-Glucose [extracellular space] + H+ [extracellular space] => D-Glucose [cytosol] + H+ [cytosol]. D-glucose transport in via proton symport, encoded by WP_064460999.1.
- D-Glyceraldehyde [extracellular space] <=> D-Glyceraldehyde [cytosol]. Glyceraldehyde facilitated diffusion, encoded by WP_064460674.1.
- Glycerol [cytosol] <=> Glycerol [extracellular space]. Glycerol transport via channel, encoded by WP_064460674.1.
- H2O [extracellular space] <=> H2O [cytosol]. H2O transport via diffusion, spontaneous (no gene).
- Hydrogen sulfide [extracellular space] <=> Hydrogen sulfide [cytosol]. H2St, spontaneous (no gene).
- H+ [extracellular space] + Potassium [extracellular space] => H+ [cytosol] + Potassium [cytosol]. Potassium reversible transport  via proton symport, encoded by WP_064461186.1 or WP_064461424.1.
- H+ [extracellular space] + L-Lysine [extracellular space] => H+ [cytosol] + L-Lysine [cytosol]. L lysine reversible transport via proton symport, encoded by WP_064461419.1.
- H+ [extracellular space] + L-Methionine [extracellular space] <=> H+ [cytosol] + L-Methionine [cytosol]. L methionine reversible transport via proton symport, no gene assigned.
- Sodium [cytosol] + H+ [extracellular space] => H+ [cytosol] + Sodium [extracellular space]. Sodium proton antiporter  HNA is 11, encoded by WP_064461784.1.
- Ammonium [extracellular space] <=> Ammonium [cytosol]. Ammonia reversible transport, spontaneous (no gene).
- NMN [extracellular space] => NMN [cytosol]. NMN permease, encoded by WP_064461609.1.
- O2 [extracellular space] <=> O2 [cytosol]. O2 transport  diffusion, spontaneous (no gene).
- H+ [extracellular space] + Phosphate [extracellular space] <=> H+ [cytosol] + Phosphate [cytosol]. Phosphate reversible transport via symport, encoded by WP_064461562.1.
- H+ [extracellular space] + (R)-Pantothenate [extracellular space] <=> H+ [cytosol] + (R)-Pantothenate [cytosol]. Pantothenate reversible transport via proton symport, no gene assigned.
- H+ [extracellular space] + L-Proline [extracellular space] <=> H+ [cytosol] + L-Proline [cytosol]. L proline reversible transport via proton symport, encoded by WP_064461258.1 or WP_064461416.1.
- Sodium [extracellular space] + L-Proline [extracellular space] => Sodium [cytosol] + L-Proline [cytosol]. Na+/Proline-L symporter, encoded by WP_064461416.1.
- Ornithine [cytosol] + Putrescine [extracellular space] <=> Putrescine [cytosol] + Ornithine [extracellular space]. Putrescine/ornithine antiporter, no gene assigned.
- Sodium [extracellular space] + Thymidine [extracellular space] => Sodium [cytosol] + Thymidine [cytosol]. Thymidine transport in via sodium symport, encoded by WP_064460666.1.
- H+ [extracellular space] + Thiamin [extracellular space] => H+ [cytosol] + Thiamin [cytosol]. Thiamine transport in via proton symport, no gene assigned.
- Urea [extracellular space] <=> Urea [cytosol]. Urea transport via facilitate diffusion, encoded by WP_064460674.1.
- H+ [extracellular space] + Uridine [extracellular space] => H+ [cytosol] + Uridine [cytosol]. Uridine transport in via proton symport, encoded by WP_064460666.1.
- Sodium [extracellular space] + Uridine [extracellular space] => Sodium [cytosol] + Uridine [cytosol]. Uridine transport in via sodium symport, encoded by WP_064460666.1.